A KEGG organism pathway
Organism: Spiroplasma ixodetis (Prokaryotes > Bacteria > Mycoplasmatota > Spiroplasma)
Projected from a reference pathway through KEGG orthologs, so not all of it need apply to this organism.
Only part of this genome's gene assignments is listed here.

Reaction sequence 1 (genes listed for only part of it):
1) Tetrahydrofolate <=> 5,10-Methylenetetrahydrofolate. 5,10-Methylenetetrahydrofolate + Glycine + H2O <=> Tetrahydrofolate + L-Serine (R00945, EC 2.1.2.1). Catalysed by glycine hydroxymethyltransferase: glyA (SHM_05040).
2) 5,10-Methylenetetrahydrofolate <=> 5,10-Methenyltetrahydrofolate. 5,10-Methylenetetrahydrofolate + NADP+ <=> 5,10-Methenyltetrahydrofolate + NADPH (R01220, EC 1.5.1.5). Catalysed by methylenetetrahydrofolate dehydrogenase (NADP+) / methenyltetrahydrofolate cyclohydrolase: folD (SHM_11120).
3) 5,10-Methenyltetrahydrofolate <=> 10-Formyltetrahydrofolate. 5,10-Methenyltetrahydrofolate + H2O <=> 10-Formyltetrahydrofolate + H+ (R01655, EC 3.5.4.9). Catalysed by methylenetetrahydrofolate dehydrogenase (NADP+) / methenyltetrahydrofolate cyclohydrolase: folD.
4) 10-Formyltetrahydrofolate <=> Tetrahydrofolate. Reaction R00943.

Further reactions:
  L-Methionine => S-Adenosyl-L-methionine. Orthophosphate + Diphosphate + S-Adenosyl-L-methionine <=> ATP + L-Methionine + H2O (R00177, EC 2.5.1.6). Catalysed by S-adenosylmethionine synthetase: metK (SHM_12160).
  5,10-Methylenetetrahydrofolate <=> Dihydrofolate. dUMP + 5,10-Methylenetetrahydrofolate <=> Dihydrofolate + dTMP (R02101, EC 2.1.1.45). Catalysed by thymidylate synthase: SHM_08570.

Other genes on the map:
  SHM_07750: dihydrolipoyl dehydrogenase [K00382; EC 1.8.1.4]

The pathway described above: One carbon pool by folate - Spiroplasma ixodetis
KEGG pathway sixo00670
Class: Metabolism > Metabolism of cofactors and vitamins
